Peptidoglycan biosynthesis in Providencia sneebia DSM 19967

Class: Cell wall biogenesis. Proteins placed by automatic annotation (unreviewed entries).

Member: D-alanine--D-alanine ligase (EC 6.3.2.4). Genes: ddl (OO7_09350, K8WAK0)
  2 D-alanine + ATP = D-alanyl-D-alanine + ADP + phosphate + H(+) [RHEA:11224]
Member: UDP-N-acetylmuramoyl-L-alanine--D-glutamate ligase (EC 6.3.2.9). Genes: murD (OO7_13199, K8WEP7)
  UDP-N-acetyl-alpha-D-muramoyl-L-alanine + D-glutamate + ATP = UDP-N-acetyl-alpha-D-muramoyl-L-alanyl-D-glutamate + ADP + phosphate + H(+) [RHEA:16429]
Member: UDP-N-acetylglucosamine 1-carboxyvinyltransferase (EC 2.5.1.7). Genes: murA (OO7_04084, K8WJ54)
  phosphoenolpyruvate + UDP-N-acetyl-alpha-D-glucosamine = UDP-N-acetyl-3-O-(1-carboxyvinyl)-alpha-D-glucosamine + phosphate [RHEA:18681]
Member: UDP-N-acetylmuramate--L-alanine ligase (EC 6.3.2.8). Genes: murC (OO7_13184, K8W5X7)
  UDP-N-acetyl-alpha-D-muramate + L-alanine + ATP = UDP-N-acetyl-alpha-D-muramoyl-L-alanine + ADP + phosphate + H(+) [RHEA:23372]
Member: UDP-N-acetylmuramoyl-L-alanyl-D-glutamate--2,6-diaminopimelate ligase (EC 6.3.2.13). Genes: murE (OO7_13214, K8WIA1)
  UDP-N-acetyl-alpha-D-muramoyl-L-alanyl-D-glutamate + meso-2,6-diaminopimelate + ATP = UDP-N-acetyl-alpha-D-muramoyl-L-alanyl-gamma-D-glutamyl-meso-2,6-diaminopimelate + ADP + phosphate + H(+) [RHEA:23676]
Member: peptidoglycan glycosyltransferase (EC 2.4.99.28). Genes: mrcB (OO7_13818, K8W302), OO7_12104 (K8W546), ftsW (OO7_13194, K8W7W7), mrcA (OO7_01991, K8WJV7), mrdB (OO7_05794, K8WTF6), mtgA (OO7_04154, K8WUY1)
  [GlcNAc-(1->4)-Mur2Ac(oyl-L-Ala-gamma-D-Glu-L-Lys-D-Ala-D-Ala)](n)-di-trans,octa-cis-undecaprenyl diphosphate + beta-D-GlcNAc-(1->4)-Mur2Ac(oyl-L-Ala-gamma-D-Glu-L-Lys-D-Ala-D-Ala)-di-trans,octa-cis-undecaprenyl diphosphate = [GlcNAc-(1->4)-Mur2Ac(oyl-L-Ala-gamma-D-Glu-L-Lys-D-Ala-D-Ala)](n+1)-di-trans,octa-cis-undecaprenyl diphosphate + di-trans,octa-cis-undecaprenyl diphosphate + H(+) [RHEA:23708]
Member: UDP-N-acetylmuramoyl-tripeptide--D-alanyl-D-alanine ligase (EC 6.3.2.10). Genes: murF (OO7_13209, K8W5Y0)
  D-alanyl-D-alanine + UDP-N-acetyl-alpha-D-muramoyl-L-alanyl-gamma-D-glutamyl-meso-2,6-diaminopimelate + ATP = UDP-N-acetyl-alpha-D-muramoyl-L-alanyl-gamma-D-glutamyl-meso-2,6-diaminopimeloyl-D-alanyl-D-alanine + ADP + phosphate + H(+) [RHEA:28374]
Member: phospho-N-acetylmuramoyl-pentapeptide-transferase (EC 2.7.8.13). Genes: mraY (OO7_13204, K8W5S1)
  UDP-N-acetyl-alpha-D-muramoyl-L-alanyl-gamma-D-glutamyl-meso-2,6-diaminopimeloyl-D-alanyl-D-alanine + di-trans,octa-cis-undecaprenyl phosphate = di-trans,octa-cis-undecaprenyl diphospho-N-acetyl-alpha-D-muramoyl-L-alanyl-D-glutamyl-meso-2,6-diaminopimeloyl-D-alanyl-D-alanine + UMP [RHEA:28386]
Member: undecaprenyldiphospho-muramoylpentapeptide beta-N-acetylglucosaminyltransferase (EC 2.4.1.227). Genes: murG (OO7_13189, K8WI96)
  di-trans,octa-cis-undecaprenyl diphospho-N-acetyl-alpha-D-muramoyl-L-alanyl-D-glutamyl-meso-2,6-diaminopimeloyl-D-alanyl-D-alanine + UDP-N-acetyl-alpha-D-glucosamine = di-trans,octa-cis-undecaprenyl diphospho-[N-acetyl-alpha-D-glucosaminyl-(1->4)]-N-acetyl-alpha-D-muramoyl-L-alanyl-D-glutamyl-meso-2,6-diaminopimeloyl-D-alanyl-D-alanine + UDP + H(+) [RHEA:31227]
Other members. Genes: ftsI (OO7_13219, K8W7X2), murJ (OO7_08910, K8WA16), OO7_08405 (K8WBZ9), OO7_05784 (K8WFV1), mrdA (OO7_05799, K8WHQ2), OO7_06549 (K8WQE9), OO7_06959 (K8WQM6), OO7_05469 (K8WTA5)
